Myo-inositol degradation into D-glucuronate in Plenodomus tracheiphilus IPT5

Class: Polyol metabolism. Proteins placed by automatic annotation (unreviewed entries).

Sub-pathway: D-glucuronate from myo-inositol
Step 1 of 1: inositol oxygenase (EC 1.13.99.1). Genes: T440DRAFT_492170 (A0A6A7AYF0)
  myo-inositol + O2 = D-glucuronate + H2O + H(+) [RHEA:23696]
